One subsystem of AGORA2 Enterococcus faecalis PC1 1, a genome-scale metabolic model of Enterococcus faecalis PC1 1, version 2.01: 185 reactions and 125 genes.

1. Demand for ATP, Cytosolic
   ATP + H2O -> ADP + H+ + phosphate  (cytosol)

2. DNA replication
   -> DNA replication  (cytosol)
   Genes: CUI_RS14635 and (CUI_RS14575 or WP_002357626.1) and CUI_RS14150 and CUI_RS16330 and CUI_RS16335 and CUI_RS07640 and CUI_RS04470 and CUI_RS06435 and CUI_RS12105 and (WP_002356013.1 or CUI_RS14145) and unknown gene and (CUI_RS03620 or WP_002361790.1) and CUI_RS07885 and (WP_002359210.1 or CUI_RS14165) and CUI_RS14580 and (CUI_RS11750 or WP_002364599.1) and unknown gene and CUI_RS06525 and (CUI_RS14360 or CUI_RS08610) and CUI_RS09090 and (CUI_RS16015 or WP_002357484.1) and CUI_RS07635 and (WP_002361457.1 or CUI_RS14170)

3. Protein biosynthesis
   -> Protein biosynthesis  (cytosol)
   Genes: CUI_RS13290 and CUI_RS15795 and CUI_RS13155 and CUI_RS05250 and CUI_RS04515 and CUI_RS07500 and CUI_RS13235 and CUI_RS12220 and CUI_RS13275 and CUI_RS13250 and CUI_RS12090 and CUI_RS05810 and CUI_RS07650 and CUI_RS11755 and CUI_RS11745 and CUI_RS07655 and CUI_RS13125 and CUI_RS07930 and CUI_RS06680 and CUI_RS13170 and CUI_RS13240 and CUI_RS13190 and CUI_RS12480 and CUI_RS06685 and (CUI_RS05625 or CUI_RS07565 or CUI_RS03705) and unknown gene and CUI_RS13245 and CUI_RS13270 and CUI_RS13185 and CUI_RS08950 and CUI_RS13195 and CUI_RS13205 and (WP_002365369.1 or CUI_RS07895) and CUI_RS13280 and CUI_RS13160 and CUI_RS04270 and (CUI_RS04490 or CUI_RS04730) and (CUI_RS13940 or CUI_RS15610) and CUI_RS10735 and CUI_RS07495 and unknown gene and CUI_RS08975 and CUI_RS13230 and CUI_RS12830 and CUI_RS13210 and CUI_RS12835 and CUI_RS08005 and CUI_RS13225 and CUI_RS08480 and (WP_002399064.1 or CUI_RS04540) and CUI_RS14140 and CUI_RS13150 and CUI_RS13165 and CUI_RS10725 and CUI_RS12510 and CUI_RS05170 and (CUI_RS13220 or CUI_RS03710) and CUI_RS13180 and CUI_RS13175 and CUI_RS14510 and CUI_RS11765 and CUI_RS13215 and CUI_RS12515 and CUI_RS05615 and CUI_RS13355 and CUI_RS10515 and CUI_RS06155 and CUI_RS07995 and CUI_RS05175 and CUI_RS07660 and (CUI_RS11490 or CUI_RS04965) and CUI_RS07080 and CUI_RS13120 and (CUI_RS15220 or CUI_RS10460) and CUI_RS13200 and CUI_RS14515 and CUI_RS07505

4. RNA transcription
   -> RNA transcription  (cytosol)
   Genes: CUI_RS03625 and CUI_RS13440 and CUI_RS08565 and CUI_RS07000 and CUI_RS05205 and unknown gene and CUI_RS09095 and (CUI_RS14135 or WP_002356011.1) and unknown gene and CUI_RS05200 and CUI_RS13445 and CUI_RS16065 and CUI_RS13285

Boundary reactions, cytosol, leaves the system: 2-(Hydroxymethyl)phenol; 4-Hydroxy-benzyl alcohol; 5-deoxyribose; 5-Methylthio-D-ribose; glycolaldehyde; Hydroquinone; Sodium; teichuronic acid (GlcA + GalNac, 45 repeating unit).

Boundary reactions, cytosol, both ways: 4,5-dihydroxy-2,3-pentanedione; Produced biomass; Peptidoglycan polymer (n-1 subunits).

Boundary reactions, extracellular space, both ways: 1,5-Diaminopentane; 2-Oxobutanoate; L-dopa; 4-Aminobenzoate; 4-Amino-5-hydroxymethyl-2-methylpyrimidine; 5-Methyltetrahydrofolate; 7-Aminoclonazepam; chenodeoxycholate; Acetate; Acetaldehyde; N-acetyl-D-glucosamine; (R)-Acetoin; Adenine; Adenosine; Adenosylcobalamin; L-alanine; L-alanyl-L-aspartate; L-alanyl-L-glutamine; L-alanyl-L-glutamate; L-alanylglycine; L-alanyl-L-histidine; L-alanyl-L-leucine; L-alanyl-L-threonine; Allantoin; 7-Amino Nitrozepam; L-arabinose; Arbutin; L-arginine; Arsenobetaine; L-asparagine; L-aspartate; Biotin; calcium(2+); Cob(I)alamin; Cob(II)alamin; Cadmium; cellobiose; L-cysteinylglycine; Chloramphenicol; Choline; Cholate; Choline sulfate; Citrate; Chloride; Carbon dioxide; Co2+; L-Carnitine; cytosine; crotonobetaine; Cu2+; L-cysteine; Clonazepam; deoxycholic acid; Dextrin; Gemcitabine; 2,2-Difluorodeoxyuridine; glycochenodeoxycholate; 1,4-Dihydroxy-2-naphthoate; Dopamine; 2-deoxy-D-ribose; Ethanolamine; Ethanol; Fe2+; Fe3+; Ferrichrome; Folate; Formate; D-Fructose; D-Galactose; galactitol; D-Glucosamine; gamma-butyrobetaine; glycocholate; D-glucose; D-gluconate; L-glutamine; L-glutamate; Glycine; Glycyl-L-asparagine; Glycyl-L-aspartate; glycine betaine; Glycerol; Gly-Cys; Glycyl-L-glutamine; Glycyl-L-glutamate; Glycylleucine; Glycyl-L-methionine; Glycylphenylalanine; Glycylproline; Glycyl-L-tyrosine; Guanine; proton; Water; Hydrogen sulfide; Hg2+; L-histidine; Hypoxanthine; L-isoleucine; potassium; Kestose (2 fru, 1 glc inulin-type fructo-oligosaccharide); Kestopentaose (4 fru, 1 glc inulin-type fructo-oligosaccharide); Kestotetraose (3 fru, 1 glc inulin-type fructo-oligosaccharide); L-lactate; Lactulose; Lactose; L-leucine; L-lysine; L-malate; Maltose; Maltohexaose; maltotriose; D-Mannose; D-Methionine; L-methionine; L-methionyl-L-alanine; L-methionine-R-sulfoxide; L-Methionine Sulfoxide; magnesium; Mn2+; D-Mannitol; Menaquinone 7; Menaquinone 8; Sodium; Nicotinate; Nitrosochloramphenicol; Ammonium; Nitrite; Nitrate; Nitrazepam, Benzalin, Neozepam; O2; Ornithine; Lead; L-phenylalanine; Protoheme; hydrogenphosphate; (R)-Pantothenate; Diphosphate; L-proline; Putrescine; Pyridoxamine; Pyridoxal; Pyridoxine; Pyruvate; Ubiquinone-8; D-ribose; Riboflavin; Salicin; D-glucitol; L-serine; sulfate.

Boundary reactions, extracellular space, both ways: Spermidine; Succinate; Sucrose; Taurine; taurocholate; taurochenodeoxycholate; Taurodeoxycholic acid; 5,6,7,8-Tetrahydrofolate; Thiamin; L-threonine; trimethylamine; Trimethylamine N-oxide; Trehalose; L-tryptophan; Tyramine; L-tyrosine; uracil; L-valine; Xanthine; Zinc.

Subsystem: Exchange/demand reaction